Organism: Mucinivorans hirudinis, genome GCA_000723505.1 (Bacteroidota); 2 of 2 orthologous groups of one pathway present.

- AdhE, Succinate-semialdehyde dehydrogenase (COG1012; EC 1.2.1.16): BN938_2961 (CDN33026.1, 1134 aa)
  (1) succinate semialdehyde + NADP(+) + H2O = succinate + NADPH + 2 H(+). (2) succinate semialdehyde + NAD(+) + H2O = succinate + NADH + 2 H(+)
- PutA, Proline dehydrogenase (COG0506; EC 1.5.5.2): BN938_2961 (CDN33026.1, 1134 aa)
  L-proline + a quinone = (S)-1-pyrroline-5-carboxylate + a quinol + H(+)

Pathway or system: Proline degradation.
